Valine, leucine and isoleucine degradation in Ochrovirga pacifica S85
Subsystem of EMBL GEMs Ochrovirga pacifica S85, a genome-scale metabolic model of Ochrovirga pacifica S85. It holds 4 reactions and 4 genes.
The model file names no subsystems; reactions are grouped by the subsystem or pathway that their identifiers have in BiGG, VMH, KEGG or MetaCyc, so a group may be only a fragment of its pathway.

reaction | equation | compartment | EC | gene rule | PMID
3-hydroxyacyl-CoA dehydratase (3-hydroxyisobutyryl-CoA) (mitochondria) | H2O + 2-Methylprop-2-enoyl-CoA → (S)-3-Hydroxyisobutyryl-CoA | cytosol | 4.2.1.17 | - | -
2 Methylprop 2 enoyl CoA  2 Methylbut 2 enoyl CoA | H2O + Trans-2-Methylbut-2-enoyl-CoA ⇌ (S)-3-Hydroxy-2-methylbutyryl-CoA | cytosol | 4.2.1.17 | WP_010134225.1 or WP_010134630.1 | -
3 hydroxyacyl CoA dehydrogenase  2 Methylacetoacetyl CoA | NAD+ + (S)-3-Hydroxy-2-methylbutyryl-CoA ⇌ H+ + NADH + 2-Methyl-3-acetoacetyl-CoA | cytosol | 1.1.1.35 | WP_010135819.1 | -
2-Methylacetyl-CoA thiolase | CoA + 2-Methyl-3-acetoacetyl-CoA → Acetyl-CoA + Propanoyl-CoA | cytosol | 2.3.1.9 | WP_010135817.1 | -